Organism: Oropetium thomaeum
Source: MapMan bin assignment (PLAZA 5.0)

Component MED2/MED29/MED32 (1):
Ot_Chr7_g16519

Component MED3/MED27 (1):
Ot_Chr3_g09691

Component MED5/MED24/MED33 (2):
Ot_Chr7_g10186, Ot_Chr7_g26879

Component MED14 (2):
Ot_Chr2_g25279, Ot_Chr9_g25963

Component MED15 (2):
Ot_Chr9_g14441, Ot_Chr6_g23873

Component MED16 (1):
Ot_Chr1_g09367

Component MED23 (1):
Ot_Chr1_g04104

MapMan bin: RNA biosynthesis > RNA polymerase II-dependent transcription > transcription co-activation > MEDIATOR complex > tail module
Identifier: 15.3.4.4.3
Parent bin: RNA biosynthesis > RNA polymerase II-dependent transcription > transcription co-activation > MEDIATOR complex
Child terms with annotated genes: RNA biosynthesis > RNA polymerase II-dependent transcription > transcription co-activation > MEDIATOR complex > tail module > component MED2/MED29/MED32 (1); RNA biosynthesis > RNA polymerase II-dependent transcription > transcription co-activation > MEDIATOR complex > tail module > component MED3/MED27 (1); RNA biosynthesis > RNA polymerase II-dependent transcription > transcription co-activation > MEDIATOR complex > tail module > component MED5/MED24/MED33 (2); RNA biosynthesis > RNA polymerase II-dependent transcription > transcription co-activation > MEDIATOR complex > tail module > component MED14 (2); RNA biosynthesis > RNA polymerase II-dependent transcription > transcription co-activation > MEDIATOR complex > tail module > component MED15 (2); RNA biosynthesis > RNA polymerase II-dependent transcription > transcription co-activation > MEDIATOR complex > tail module > component MED16 (1); RNA biosynthesis > RNA polymerase II-dependent transcription > transcription co-activation > MEDIATOR complex > tail module > component MED23 (1)
